Vancomycin resistance - Streptomyces rectiverticillatus
KEGG pathway srk01502
Organism: Streptomyces rectiverticillatus (Prokaryotes > Bacteria > Actinomycetota > Streptomyces)
Projected from a reference pathway through KEGG orthologs, so not all of it need apply to this organism.
Class: Human Diseases > Drug resistance: antimicrobial

Vancomycin (VCM) is a glycopeptide antibiotic agent that inhibits the synthesis of peptidolgycan in the production of bacterial cell walls. It is active in most Gram-positive bacteria and acts by binding to the D-Ala-D-Ala C-terminus of pentapeptide, thus blocking the addition of subunits to the peptidoglycan backbone. The resistance to VCM was first described among enterococci in the late 1980s in Europe. Subsequently, vancomycin-resistant enteococci (VRE) have been observed in many countries. The genes encoding resistance are carried on plasmids that can tranfer themselves from cell to cell and on tranponsons that can jump from plamids to the chromosome. Up to now, at least six resistance operon types are characterized, namely VanA, VanB, VanC, VanD, VanE and VanG. The VanA and VanB operons are detected on plasmids or in the chromosome, whereas the rest are found in the chromosome. In addition, Streptomyces, which is non-pathogenic, non-glycopeptide-producing actinomycete, also shows high-level resistance to VCM. In Streptomyces, novel genes (vanK and vanJ) are characterized with no counterparts found in the resistance clusters of pathogenic bacteria. The expression of vancomycin resistance pathway is induced by the VanS-VanR two component system, and D-Ala-D-Lac or D-Ala-D-Ser dipsipeptides are formed in place of D-Ala-D-Ala dipeptide. Thus, VCM cannot bind to pentadepsipeptide[D-Lac] or pentadepsipeptide[D-Ser]. The D-Ala-D-Lac variation shows high levels of resistance to VCM, especially in VanA type, wheras the D-Ala-D-Ser variation shows low levels of resistance. The modified pepidoglycan can interact with cross-linking enzymes (PBPs), thus cell wall is successfully formed.

Genes
* FGW37_04840: D-alanyl-D-alanine dipeptidase [K08641; EC 3.4.13.22]
* FGW37_23510: D-alanine--D-alanine ligase [K01921; EC 6.3.2.4]
* FGW37_14005: alanine racemase [K01775; EC 5.1.1.1]
* murF (FGW37_08770): UDP-N-acetylmuramoyl-tripeptide--D-alanyl-D-alanine ligase [K01929; EC 6.3.2.10]
* FGW37_08765: phospho-N-acetylmuramoyl-pentapeptide-transferase [K01000; EC 2.7.8.13]
* FGW37_02085: UDP-N-acetylglucosamine--N-acetylmuramyl-(pentapeptide) pyrophosphoryl-undecaprenol N-acetylglucosamine transferase [K02563; EC 2.4.1.227]
* murG (FGW37_08750): undecaprenyldiphospho-muramoylpentapeptide beta-N-acetylglucosaminyltransferase [K02563; EC 2.4.1.227]
* FGW37_09560: hypothetical protein [K18353]
